Organism: Austrofundulus limnaeus. Proteins placed by automatic annotation (unreviewed entries).

Member: cholesterol monooxygenase (side-chain-cleaving) (EC 1.14.15.6). Genes: cyp11a1.2 (A0A2I4AUD7)
  6 reduced [adrenodoxin] + cholesterol + 3 O2 + 6 H(+) = 4-methylpentanal + pregnenolone + 6 oxidized [adrenodoxin] + 4 H2O [RHEA:35739]

Pathway: C21-steroid hormone metabolism (lipid metabolism) in Austrofundulus limnaeus.
